EMBL GEMs Hyphomonas jannaschiana VP2: Carbohydrates and related molecules
Organism: Hyphomonas jannaschiana VP2
7 reactions and 5 genes.
The model file names no subsystems; reactions are grouped by the subsystem or pathway that their identifiers have in BiGG, VMH, KEGG or MetaCyc, so a group may be only a fragment of its pathway.

1. Aldehyde dehydrogenase  propanal  NAD
   H2O + Nicotinamide adenine dinucleotide + Propanal → 2 H+ + Nicotinamide adenine dinucleotide - reduced + Propionate (n-C3:0)  (cytosol)
   Genes: WP_035582411.1

2. FORAMD, EC 3.5.1.49
   H2O + Formamide → Formate + Ammonium  (cytosol)
   Genes: WP_035582034.1

3. Galactarate dehydratase, EC 4.2.1.42
   D Galactarate → H2O + 5 Dehydro 4 deoxy D glucarate  (cytosol)
   Genes: WP_051597411.1

4. 5 dehydro 4 deoxyglucarate aldolase, EC 4.1.2.20
   5 Dehydro 4 deoxy D glucarate → Pyruvate + 2 Hydroxy 3 oxopropanoate  (cytosol)

5. 2 hydroxy 3 oxopropionate reductase  NAD, EC 1.1.1, 1.1.1.60
   (R)-Glycerate + Nicotinamide adenine dinucleotide ⇌ H+ + Nicotinamide adenine dinucleotide - reduced + 2 Hydroxy 3 oxopropanoate  (cytosol)
   Genes: WP_035578095.1

6. Methyl cis aconitase
   2-Methylcitrate ⇌ Methylisocitrate  (cytosol)

7. Maltodextrin glucosidase  dextrin
   2 H2O + Dextrin → 2 D-Glucose  (cytosol)
   Genes: WP_035583452.1

Genes: WP_035582411.1, WP_035582034.1, WP_051597411.1, WP_035578095.1, WP_035583452.1